One subsystem of EMBL GEMs Knoellia subterranea KCTC 19937, a genome-scale metabolic model of Knoellia subterranea KCTC 19937: 64 reactions and 52 genes.
The model file names no subsystems; reactions are grouped by the subsystem or pathway that their identifiers have in BiGG, VMH, KEGG or MetaCyc, so a group may be only a fragment of its pathway.

1. N-acetylmuramate 6-phosphate hydrolase, EC 4.2.1.126
   N-acetylmuramate 6-phosphate + H2O → N-Acetyl-D-glucosamine 6-phosphate + D-Lactate  (cytosol)
   Genes: WP_035903497.1

2. N-acetylglucosamine-6-phosphate deacetylase, EC 3.5.1.25
   N-Acetyl-D-glucosamine 6-phosphate + H2O → Acetate + D-Glucosamine 6-phosphate  (cytosol)
   Genes: WP_035904955.1

3. N-acetylmannosamine 6-phosphate epimerase, EC 5.1.3.9
   N-Acetyl-D-mannosamine 6-phosphate ⇌ N-Acetyl-D-glucosamine 6-phosphate  (cytosol)
   Genes: WP_035903473.1

4. Alcohol dehydrogenase (methanol), EC 1.1.1.244
   Methanol + NAD+ ⇌ Formaldehyde + H+ + NADH  (cytosol)
   Genes: WP_035903158.1

5. Alcohol dehydrogenase (butanol), EC 1.1.1, 1.1.1.-
   NAD+ + Butanol ⇌ Butanal + H+ + NADH  (cytosol)
   Genes: WP_035903158.1

6. Aldehyde dehydrogenase (butanal, NAD)
   Butanal + H2O + NAD+ → Butyrate (n-C4:0) + 2 H+ + NADH  (cytosol)
   Genes: WP_035907540.1

7. Butyraldehyde:ferredoxin oxidoreductase
   Butanal + H2O + Ferredoxin (oxidized form 4:2) ⇌ Butyrate (n-C4:0) + 3 H+ + Ferredoxin (reduced form 4:2)  (cytosol)

8. Pyruvate synthase
   2-Oxobutanoate + CoA + Ferredoxin (oxidized form 4:2) ⇌ CO2 + H+ + Propanoyl-CoA + Ferredoxin (reduced form 4:2)  (cytosol)

9. 3-methyl-2-oxopentanoate dehydrogenase (ferredoxin)
   (S)-3-Methyl-2-oxopentanoate + CoA + Ferredoxin (oxidized form 4:2) ⇌ CO2 + H+ + 2-Methylbutanoyl-CoA + Ferredoxin (reduced form 4:2)  (cytosol)

10. 2-methylcitrate synthase, EC 2.3.3.5
   H2O + Oxaloacetate + Propanoyl-CoA → 2-Methylcitrate + CoA + H+  (cytosol)

11. Aldehyde dehydrogenase (phenylacetaldehyde, NAD), EC 1.2.1.5
   H2O + NAD+ + Phenylacetaldehyde ⇌ 2 H+ + NADH + Phenylacetic acid  (cytosol)
   Genes: WP_035905965.1

12. Aldehyde dehydrogenase (propanal, NADP)
   H2O + NADP+ + Propanal → 2 H+ + NADPH + Propionate (n-C3:0)  (cytosol)
   Genes: WP_035903775.1

13. Allantoate amidohydrolase, EC 3.5.3.9
   Allantoate + 2 H+ + 2 H2O → CO2 + 2 Ammonium + (-)-Ureidoglycolate  (cytosol)
   Genes: WP_035904552.1

14. N-acetyl-D-mannosamine kinase, EC 2.7.1.60
   N-Acetyl-D-mannosamine + ATP → N-Acetyl-D-mannosamine 6-phosphate + ADP + H+  (cytosol)

15. Arginine deiminase, EC 3.5.3.6
   L-Arginine + H2O → L-Citrulline + Ammonium  (cytosol)
   Genes: WP_035905479.1

16. 6-phospho-beta-glucosidase
   H2O + 6pgg c → D-Glucose 6-phosphate + D-Glucose  (cytosol)
   Genes: WP_035902199.1 or WP_035904146.1

17. Phosphoglucomutase, EC 5.4.2.5
   D-Glucose 1-phosphate ⇌ D-Glucose 6-phosphate  (cytosol)
   Genes: WP_035902157.1 or WP_084764311.1

18. Xylose isomerase, EC 5.3.1.5
   D-Glucose ⇌ D-Fructose  (cytosol)
   Genes: WP_035903481.1

19. Hexokinase (D-fructose:ATP), EC 2.7.1.4
   ATP + D-Fructose → ADP + D-Fructose 6-phosphate + H+  (cytosol)
   Genes: WP_035902459.1

20. Mannose-6-phosphate isomerase, EC 5.3.1.8
   D-Mannose 6-phosphate ⇌ D-Fructose 6-phosphate  (cytosol)
   Genes: WP_035906926.1 or WP_052112119.1

21. Cytidine hydrolase, EC 3.2.2.8
   Cytidine + H2O → Cytosine + D-Ribose  (cytosol)
   Genes: WP_084764387.1

22. Ribokinase, EC 2.7.1.15
   ATP + D-Ribose → ADP + H+ + Alpha-D-Ribose 5-phosphate  (cytosol)
   Genes: WP_035904669.1 or WP_035906700.1 or WP_052111619.1

23. Deoxyribokinase, EC 2.7.1.15
   ATP + Deoxyribose → 2-Deoxy-D-ribose 5-phosphate + ADP + H+  (cytosol)
   Genes: WP_035906700.1 or WP_052111619.1

24. Deoxyribose-phosphate aldolase, EC 4.1.2.4
   2-Deoxy-D-ribose 5-phosphate → Acetaldehyde + Glyceraldehyde 3-phosphate  (cytosol)
   Genes: WP_035907531.1

25. Aldehyde dehydrogenase (acetaldehyde, NAD), EC 1.2.1.5
   Acetaldehyde + H2O + NAD+ → Acetate + 2 H+ + NADH  (cytosol)
   Genes: WP_035903775.1 or WP_035907540.1

26. Aldehyde dehydrogenase (acetaldehyde, NADP), EC 1.2.1.5
   Acetaldehyde + H2O + NADP+ → Acetate + 2 H+ + NADPH  (cytosol)
   Genes: WP_035903775.1

27. D(-)-tartrate dehydratase, EC 4.2.1.81
   D-tartrate → H2O + Oxaloacetate  (cytosol)
   Genes: WP_084763969.1

28. Formyl-CoA Transferase, EC 2.8.3.16
   Formyl-CoA + Oxalate ⇌ Formate + Oxalyl-CoA  (cytosol)
   Genes: WP_035906875.1

29. Fructose-1-phosphate kinase, EC 2.7.1.56
   ATP + D-Fructose 1-phosphate → ADP + D-Fructose 1,6-bisphosphate + H+  (cytosol)
   Genes: WP_052112160.1

30. Galactokinase, EC 2.7.1.6
   ATP + D-Galactose ⇌ ADP + Alpha-D-Galactose 1-phosphate + H+  (cytosol)
   Genes: WP_035906920.1

31. Glycerol kinase, EC 2.7.1.30
   ATP + Glycerol → ADP + Glycerol 3-phosphate + H+  (cytosol)
   Genes: WP_035902383.1

32. Gluconokinase, EC 2.7.1.12
   ATP + D-Gluconate → 6-Phospho-D-gluconate + ADP + H+  (cytosol)
   Genes: WP_035904579.1

33. Glucuronate isomerase (D-glucuronate), EC 5.3.1.12
   D-Glucuronate ⇌ D-Fructuronate  (cytosol)

34. Mannonate oxidoreductase, EC 1.1.1.57
   D-Mannonate + NAD+ ⇌ D-Fructuronate + H+ + NADH  (cytosol)
   Genes: WP_035904286.1

35. Lactaldehyde dehydrogenase, EC 1.2.1.22
   H2O + L-Lactaldehyde + NAD+ → 2 H+ + L-Lactate + NADH  (cytosol)
   Genes: WP_035903775.1 or WP_035907540.1

36. Lacaldehyde reductase (S-propane-1,2-diol forming), EC 1.1.1.77
   H+ + L-Lactaldehyde + NADH ⇌ (S)-Propane-1,2-diol + NAD+  (cytosol)

37. Methylisocitrate lyase, EC 4.1.3.30
   Methylisocitrate ⇌ Pyruvate + Succinate  (cytosol)
   Genes: WP_035907111.1

38. Methylmalonyl-CoA mutase
   Succinyl-CoA → (S)-Methylmalonyl-CoA  (cytosol)
   Genes: WP_084763925.1

39. Methylmalonyl-CoA decarboxylase, EC 4.1.1.9
   H+ + (S)-Methylmalonyl-CoA → CO2 + Propanoyl-CoA  (cytosol)

40. Methylmalonyl-CoA epimerase, EC 5.1.99.1
   (R)-Methylmalonyl-CoA ⇌ (S)-Methylmalonyl-CoA  (cytosol)
   Genes: WP_035902212.1

41. Methylmalonyl-CoA mutase, EC 5.4.99.2
   Succinyl-CoA → (R)-Methylmalonyl-CoA  (cytosol)
   Genes: WP_084763925.1 or (WP_035902491.1 and WP_035902492.1)

42. D-mannonate hydrolyase, EC 4.2.1.8
   D-Mannonate → 2-Dehydro-3-deoxy-D-gluconate + H2O  (cytosol)

43. Phosphoglycolate phosphatase, EC 3.1.3.18
   2-Phosphoglycolate + H2O → Glycolate + Phosphate  (cytosol)
   Genes: WP_035906063.1 or WP_035906519.1

44. Glycolate oxidase
   Glycolate + Ubiquinone-8 → Glyoxylate + Ubiquinol-8  (cytosol)
   Genes: WP_035905401.1

45. Glycolate oxidase
   Glycolate + Menaquinone 8 → Glyoxylate + Menaquinol 8  (cytosol)
   Genes: WP_035905401.1

46. Glycolate oxidase
   2-Demethylmenaquinone 8 + Glycolate → 2-Demethylmenaquinol 8 + Glyoxylate  (cytosol)
   Genes: WP_035905401.1

47. Phosphomannomutase, EC 5.4.2.8
   D-Mannose 1-phosphate ⇌ D-Mannose 6-phosphate  (cytosol)
   Genes: WP_035902472.1 or WP_035905865.1 or WP_084764454.1

48. Mannose 6-phosphate phosphatase
   H2O + D-Mannose 6-phosphate → D-Mannose + Phosphate  (cytosol)
   Genes: WP_035907456.1

49. Hexokinase (D-mannose:ATP), EC 2.7.1.7
   ATP + D-Mannose → ADP + H+ + D-Mannose 6-phosphate  (cytosol)

50. Trehalose-6-phosphate hydrolase, EC 3.2.1.93
   H2O + Alpha,alpha'-Trehalose 6-phosphate → D-Glucose 6-phosphate + D-Glucose  (cytosol)
   Genes: WP_084763922.1

51. UDPglucose 4-epimerase, EC 5.1.3.2
   UDPglucose ⇌ UDPgalactose  (cytosol)
   Genes: WP_035901853.1 or WP_035905814.1 or WP_035906907.1 or WP_035907251.1 or WP_084763948.1 or WP_084764195.1

52. Uridine hydrolase, EC 3.2.2.3
   H2O + Uridine → D-Ribose + Uracil  (cytosol)
   Genes: WP_084764387.1

53. Xylose isomerase, EC 5.3.1.5
   D-Xylose ⇌ D-Xylulose  (cytosol)
   Genes: WP_035903481.1

54. Xylulokinase, EC 2.7.1.17
   ATP + D-Xylulose → ADP + H+ + D-Xylulose 5-phosphate  (cytosol)
   Genes: WP_035904279.1

55. Amylomaltase (maltotriose), EC 2.4.1.25
   Maltose + Maltotriose → D-Glucose + Maltotetraose  (cytosol)
   Genes: WP_035902438.1

56. Amylomaltase (maltotetraose), EC 2.4.1.25
   Maltose + Maltotetraose → D-Glucose + Maltopentaose  (cytosol)
   Genes: WP_035902438.1

57. Amylomaltase (maltopentaose), EC 2.4.1.25
   Maltose + Maltopentaose → D-Glucose + Maltohexaose  (cytosol)
   Genes: WP_035902438.1

58. Amylomaltase (maltohexaose), EC 2.4.1.25
   Maltose + Maltohexaose → D-Glucose + Maltoheptaose  (cytosol)
   Genes: WP_035902438.1

59. Maltodextrin glucosidase (maltopentaose), EC 3.2.1.74
   H2O + Maltopentaose → D-Glucose + Maltotetraose  (cytosol)

60. Maltodextrin glucosidase (maltotetraose)
   H2O + Maltotetraose → D-Glucose + Maltotriose  (cytosol)

61. Maltodextrin phosphorylase (maltopentaose), EC 2.4.1.1
   Maltopentaose + Phosphate ⇌ D-Glucose 1-phosphate + Maltotetraose  (cytosol)

62. Maltooligosyltrehalose synthase (maltotetraose)
   Maltotetraose → Maltosyltrehalose  (cytosol)

63. Maltooligosyltrehalose trehalohydrolase (maltosyltrehalose)
   H2O + Maltosyltrehalose → Maltose + Trehalose  (cytosol)

64. Maltose trehalose isomerase, EC 5.4.99.16
   Trehalose ⇌ Maltose  (cytosol)
   Genes: WP_035902152.1 or WP_035902155.1

Subsystem: Alternate Carbon Metabolism